Protein lipoylation via endogenous pathway in Brevibacterium aurantiacum

Class: Protein modification. Proteins placed by automatic annotation (unreviewed entries).

Sub-pathway: protein N(6)-(lipoyl)lysine from octanoyl-[acyl-carrier-protein]
Step 1 of 2: lipoyl(octanoyl) transferase (EC 2.3.1.181). Genes: lipB (BAUR9175_02116, A0A2A3Z6T7), lipB (FO013_05755, A0A556CJU5)
  octanoyl-[ACP] + L-lysyl-[protein] = N(6)-octanoyl-L-lysyl-[protein] + holo-[ACP] + H(+) [RHEA:17665]
Step 2 of 2: lipoyl synthase (EC 2.8.1.8). Genes: lipA (BAUR9175_02117, A0A1D7W3R3), lipA (FO013_05750, A0A556CJU7)
  [[Fe-S] cluster scaffold protein carrying a second [4Fe-4S](2+) cluster] + N(6)-octanoyl-L-lysyl-[protein] + 2 oxidized [2Fe-2S]-[ferredoxin] + 2 S-adenosyl-L-methionine + 4 H(+) = [[Fe-S] cluster scaffold protein] + N(6)-[(R)-dihydrolipoyl]-L-lysyl-[protein] + 4 Fe(3+) + 2 hydrogen sulfide + 2 5'-deoxyadenosine + 2 L-methionine + 2 reduced [2Fe-2S]-[ferredoxin] [RHEA:16585]
